UMP biosynthesis via de novo pathway in Vulpes vulpes

Class: Pyrimidine metabolism. Proteins placed by automatic annotation (unreviewed entries).

Sub-pathway: (S)-dihydroorotate from bicarbonate
Step 2 of 3: aspartate carbamoyltransferase (EC 2.1.3.2); carbamoyl-phosphate synthase (glutamine-hydrolyzing) (EC 6.3.5.5); dihydroorotase (EC 3.5.2.3); carbamoyl-phosphate synthase (ammonia) (EC 6.3.4.16); glutaminase (EC 3.5.1.2). Genes: CAD (A0A3Q7QZZ7)
  carbamoyl phosphate + L-aspartate = N-carbamoyl-L-aspartate + phosphate + H(+) [RHEA:20013]
  hydrogencarbonate + L-glutamine + 2 ATP + H2O = carbamoyl phosphate + L-glutamate + 2 ADP + phosphate + 2 H(+) [RHEA:18633]
  (S)-dihydroorotate + H2O = N-carbamoyl-L-aspartate + H(+) [RHEA:24296]
  hydrogencarbonate + NH4(+) + 2 ATP = carbamoyl phosphate + 2 ADP + phosphate + 2 H(+) [RHEA:18029]
  L-glutamine + H2O = L-glutamate + NH4(+) [RHEA:15889]

Sub-pathway: orotate from (S)-dihydroorotate (quinone route)
Step 1 of 1: dihydroorotate dehydrogenase (quinone) (EC 1.3.5.2). Genes: DHODH (A0A3Q7TQ48)
  (S)-dihydroorotate + a quinone = orotate + a quinol [RHEA:30187]

Sub-pathway: UMP from orotate
Step 2 of 2: orotidine-5'-phosphate decarboxylase (EC 4.1.1.23); orotate phosphoribosyltransferase (EC 2.4.2.10). Genes: UMPS (A0A3Q7RK13)
  orotidine 5'-phosphate + H(+) = UMP + CO2 [RHEA:11596]
  orotidine 5'-phosphate + diphosphate = orotate + 5-phospho-alpha-D-ribose 1-diphosphate [RHEA:10380]
